Organism: Micromonas commoda
Source: MapMan bin assignment (PLAZA 5.0)

Genes assigned to this bin (1):
- MCO12G075

MapMan bin: Chromatin organisation > post-translational histone modification > histone lysine methylation > class-I histone methyltransferase activities > PRC2 histone methylation complex > VRN/FIS/EMF core subcomplexes > catalytic component CLF/SWN/MEA
Identifier: 12.3.3.2.1.1.4
Parent bin: Chromatin organisation > post-translational histone modification > histone lysine methylation > class-I histone methyltransferase activities > PRC2 histone methylation complex > VRN/FIS/EMF core subcomplexes
